AMP biosynthesis via salvage pathway in Calycomorphotria hydatis

Class: Purine metabolism. Proteins placed by automatic annotation (unreviewed entries).

Sub-pathway: AMP from ADP
Step 1 of 1: adenylate kinase (EC 2.7.4.3). Genes: adk (V22_38740, A0A517TE05)
  AMP + ATP = 2 ADP [RHEA:12973]

Sub-pathway: AMP from adenine
Step 1 of 1: adenine phosphoribosyltransferase (EC 2.4.2.7). Genes: apt (V22_35660, A0A517TD46)
  AMP + diphosphate = 5-phospho-alpha-D-ribose 1-diphosphate + adenine [RHEA:16609]
